UDP-alpha-D-xylose biosynthesis in Rhodococcus oxybenzonivorans

Class: Nucleotide-sugar biosynthesis. Proteins placed by automatic annotation (unreviewed entries).

Other members. Genes: CBI38_14670 (A0A2S2BVN3)
